One subsystem of Gut microbiome atlas model msp_0899, a genome-scale metabolic model of unclassified Clostridiales 4 (metagenomic species pangenome msp_0899): 16 reactions.
The model file names no subsystems; reactions are grouped by the subsystem or pathway that their identifiers have in BiGG, VMH, KEGG or MetaCyc, so a group may be only a fragment of its pathway.

reaction | equation | compartment | EC | gene rule | PMID
UDPglucose 4-epimerase | UDP-glucose <=> UDP-galactose | cytosol | 5.1.3.2 | - | -
UDPglucose:alpha-D-galactose-1-phosphate uridylyltransferase | UDP-glucose + D-Galactose 1-phosphate <=> UDP-galactose + Glucose-1-phosphate | cytosol | 2.7.7.12 | - | -
Galactosylglycerol galactohydrolase | H2O + Galactosylglycerol => Glycerol + Galactose | cytosol | 3.2.1.22 | - | -
ATP:D-galactose 1-phosphotransferase | ATP + Galactose => ADP + D-Galactose 1-phosphate | cytosol | 2.7.1.6 | - | -
1-alpha-D-Galactosyl-myo-inositol galactohydrolase | H2O + Galactinol => Galactose + L-Inositol | cytosol | 3.2.1.22 | - | -
Epimelibiose galactohydrolase | H2O + Epimelibiose => Galactose + D-Mannose | cytosol | 3.2.1.22 | - | -
Melibiitol galactohydrolase | H2O + Melibiitol => Galactose + Sorbitol | cytosol | 3.2.1.22 | - | -
ATP:D-tagatose-6-phosphate 1-phosphotransferase | ATP + D-Tagatose 6-phosphate => ADP + D-Tagatose 1,6-biphosphate | cytosol | 2.7.1.11, 2.7.1.144, 2.7.1.145, 2.7.1.56 | - | -
ITP:D-Tagatose 6-phosphate 1-phosphotransferase | ITP + D-Tagatose 6-phosphate <=> IDP + D-Tagatose 1,6-biphosphate | cytosol | 2.7.1.11 | - | -
CTP:D-Tagatose 6-phosphate 1-phosphotransferase | CTP + D-Tagatose 6-phosphate => CDP + D-Tagatose 1,6-biphosphate | cytosol | 2.7.1.11 | - | -
UTP:D-Tagatose 6-phosphate 1-phosphotransferase | UTP + D-Tagatose 6-phosphate => UDP + D-Tagatose 1,6-biphosphate | cytosol | 2.7.1.11 | - | -
a-galactosidase (stachyose) | H2O + Stachyose => Galactose + Melitose | cytosol | 3.2.1.22 | - | -
Raffinose galactohydrolase | H2O + Melitose => Sucrose + Galactose | cytosol | 3.2.1.22 | - | -
alpha-D-Glucoside glucohydrolase | H2O + Sucrose => D-Glucose + D-Fructose | cytosol | 3.2.1.20, 3.2.1.26, 3.2.1.48 | - | -
rxn03838 | H2O + Manninotriose => Galactose + Melibiose | cytosol | 3.2.1.22 | - | -
alpha-D-Glucoside glucohydrolase | H2O + Melibiose => D-Glucose + Galactose | cytosol | 3.2.1.20, 3.2.1.22 | - | -

Subsystem: Galactose metabolism